Cobalamine/B12 biosynthesis in Actibacterium EMB200-NS6

Genome GCF_001305615.1 (Alphaproteobacteria); 18 of 24 orthologous groups present.

- CysG, Uroporphyrinogen-III C-methyltransferase (COG0007; EC 2.1.1.107): TQ29_RS04235 (WP_054538144.1, 467 aa), TQ29_RS16350 (WP_054540042.1, 240 aa), TQ29_RS17145 (WP_054540159.1, 464 aa)
- CobF, Precorrin-2 methylase (COG2243; EC 2.1.1.130): TQ29_RS16315 (WP_054540036.1, 240 aa), TQ29_RS16360 (WP_054540044.1, 250 aa)
- CobJ, Precorrin-3B methylase (COG1010; EC 2.1.1.131): TQ29_RS16320 (WP_054540037.1, 244 aa)
- CobM, Precorrin-4 methylase (COG2875; EC 2.1.1.133;EC 2.1.1.271): TQ29_RS16340 (WP_054540041.1, 261 aa)
- CobK, Precorrin-6x reductase (COG2099; EC 1.3.1.54): TQ29_RS16325 (WP_054540038.1, 249 aa)
- CobL, Precorrin-6B methylase 1 (COG2241; EC 2.1.1.132): TQ29_RS16330 (WP_054540039.1, 395 aa)
- CobL, Precorrin-6B methylase 2 (COG2242; EC 2.1.1.132): TQ29_RS16330 (WP_054540039.1, 395 aa)
- CobH, Precorrin-8X methylmutase CbiC/CobH (COG2082; EC 5.4.99.61): TQ29_RS16310 (WP_054540035.1, 209 aa)
- CobB, Cobyrinic acid a,c-diamide synthase (COG1797; EC 6.3.5.9;EC6.3.5.11): TQ29_RS16345 (WP_173585970.1, 437 aa)
- CobN, Cobalamin biosynthesis protein CobN, Mg-chelatase (COG1429; EC 6.6.1.2): TQ29_RS16300 (WP_054540033.1, 1081 aa)
- CobT2, Cobalamin biosynthesis cobaltochelatase CobT subunit (COG4547; EC 6.6.1.2): TQ29_RS06085 (WP_054538435.1, 626 aa)
- BtuR, ATP:corrinoid adenosyltransferase (COG2109; EC 2.5.1.17): TQ29_RS16285 (WP_054540030.1, 206 aa)
- PduO, Cob(II)alamin adenosyltransferase (COG2096; EC 2.5.1.17): TQ29_RS01810 (WP_054540280.1, 190 aa)
- CobQ, Cobyric acid synthase (COG1492; EC 6.3.5.10): TQ29_RS16280 (WP_054540029.1, 481 aa)
- CbiB, Cobalamin biosynthesis protein CobD/CbiB (COG1270; EC 6.3.1.10): TQ29_RS16270 (WP_054540027.1, 313 aa)
- CobU, Adenosyl cobinamide kinase/adenosyl cobinamide phosphate guanylyltransferase (COG2087; EC 2.7.7.62;EC 2.7.1.156): TQ29_RS16255 (WP_054540024.1, 175 aa)
- CobS, Cobalamin synthase CobS (adenosylcobinamide-GDP ribazoletransferase) (COG0368; EC 2.7.8.26): TQ29_RS16245 (WP_054540022.1, 251 aa)
- CobT, NaMN:DMB phosphoribosyltransferase (COG2038; EC 2.4.2.21): TQ29_RS16250 (WP_054540023.1, 341 aa)
Not found in this genome: CobY (COG2266), CbiK (COG4822), SirB (COG2138), CbiG (COG2073), CbiD (COG1903), CbiZ (COG1865)
